Membrane Metabolism in Mycobacterium minnesotense DSM 45633
Subsystem of EMBL GEMs Mycobacterium minnesotense DSM 45633, a genome-scale metabolic model of Mycobacterium minnesotense DSM 45633. It holds 13 reactions and 8 genes.
The model file names no subsystems; reactions are grouped by the subsystem or pathway that their identifiers have in BiGG, VMH, KEGG or MetaCyc, so a group may be only a fragment of its pathway.

1. FASm220
   3 H+ + (S)-Methylmalonyl-CoA + 2 NADPH + Arachidic acid -> CO2 + CoA + H2O + 2 NADP+ + Methyl behenic acid  (cytosol)
   Genes: WP_083026595.1

2. FASm240
   3 H+ + (S)-Methylmalonyl-CoA + 2 NADPH + Methyl behenic acid -> CO2 + CoA + H2O + 2 NADP+ + Dimethyl lignoceric acid  (cytosol)
   Genes: WP_083026595.1

3. FASm260
   3 H+ + (S)-Methylmalonyl-CoA + 2 NADPH + Dimethyl lignoceric acid -> CO2 + CoA + H2O + 2 NADP+ + Tri-methyl hexacosanoate  (cytosol)
   Genes: WP_083026595.1

4. FASm280
   3 H+ + (S)-Methylmalonyl-CoA + 2 NADPH + Tri-methyl hexacosanoate -> CO2 + CoA + H2O + 2 NADP+ + Tetra-methyl octacosanoate  (cytosol)
   Genes: WP_083026595.1

5. PDIMAS
   2 H+ + 2 Tetra-methyl octacosanoate + Phthiocerol A -> 2 H2O + Phthiocerol dimycocerosate A (Mtb)  (cytosol)
   Genes: WP_083024611.1

6. GGLUCT2
   5 L Glutamyl L alanine -> L-Alanine + 5-Oxoproline  (cytosol)

7. ARACHTA
   Acyl carrier protein + Arachidyl coenzyme A <-> CoA + Eicosanoyl-ACP (n-C20:0)  (cytosol)

8. PREPTHS
   14 H+ + 2 Malonyl-CoA + 2 (S)-Methylmalonyl-CoA + 10 NADPH + Eicosanoyl-ACP (n-C20:0) -> 2 CO2 + 4 CoA + 5 H2O + 10 NADP+ + Phthiocerol precursor bound ACP  (cytosol)
   Genes: WP_083022397.1 and WP_083023416.1 and WP_083023511.1 and WP_083026850.1 and WP_083028014.1

9. PREPHACPH
   H2O + Phthiocerol precursor bound ACP -> Acyl carrier protein + H+ + Phthiocerol precursor  (cytosol)
   Genes: WP_083024614.1

10. PREPTTA
   Acyl carrier protein + Phthiocerol precursor bound coenzyme A <-> CoA + Phthiocerol precursor bound ACP  (cytosol)

11. FACOALPREPH
   ATP + CoA + Phthiocerol precursor -> AMP + Diphosphate + Phthiocerol precursor bound coenzyme A  (cytosol)
   Genes: WP_083024611.1

12. PHTHDLS
   H+ + Phthiocerol precursor -> CO2 + Phthiodolone  (cytosol)

13. PHTHS
   S-Adenosyl-L-methionine + NADPH + Phthiodolone -> S-Adenosyl-L-homocysteine + NADP+ + Phthiocerol A  (cytosol)

Genes: WP_083024611.1, WP_083026595.1, WP_083024614.1, WP_083022397.1, WP_083023416.1, WP_083023511.1, WP_083026850.1, WP_083028014.1